Vitamin B2 metabolism in Proteus vulgaris CSUR P1868
Subsystem of AGORA2 Proteus vulgaris CSUR P1868, a genome-scale metabolic model of Proteus vulgaris CSUR P1868, version 2.01. It holds 12 reactions and 15 genes.
Reactions are grouped by the subsystem they have in other AGORA2 strains.

- D-ribulose 5-phosphate(2-) -> 3,4-dihydroxy-2-butanone 4-phosphate + Formate + H+ in the cytoplasm. 3,4-Dihydroxy-2-butanone-4-phosphate synthase (EC 4.1.99.12), encoded by Proteus_vulgaris_CSUR_P1868__.RAST.CDS.2632 and Proteus_vulgaris_CSUR_P1868__.RAST.CDS.80.
- 4-(1-D-Ribitylamino)-5-aminouracil + 3,4-dihydroxy-2-butanone 4-phosphate -> 6,7-Dimethyl-8-(1-D-ribityl)lumazine + 2 H2O + phosphate in the cytoplasm. riboflavin synthase (EC 2.5.1.9), encoded by Proteus_vulgaris_CSUR_P1868__.RAST.CDS.1799.
- 2 6,7-Dimethyl-8-(1-D-ribityl)lumazine -> 4-(1-D-Ribitylamino)-5-aminouracil + Riboflavin in the cytoplasm. riboflavin synthase (EC 2.5.1.9), encoded by Proteus_vulgaris_CSUR_P1868__.RAST.CDS.2924.
- ATP + Riboflavin -> ADP + FMN + H+ in the cytoplasm. Riboflavin Kinase (EC 2.7.1.26), encoded by Proteus_vulgaris_CSUR_P1868__.RAST.CDS.1870 and Proteus_vulgaris_CSUR_P1868__.RAST.CDS.1870.
- ATP + FMN + H+ -> FAD + Diphosphate in the cytoplasm. FMN Adenylyltransferase (EC 2.7.7.2), encoded by Proteus_vulgaris_CSUR_P1868__.RAST.CDS.1870 and Proteus_vulgaris_CSUR_P1868__.RAST.CDS.1870.
- 4 Fe2+ + 4 H+ + O2 -> 4 Fe3+ + 2 H2O in the cytoplasm. Ferroxidase (EC 1.16.3.1), encoded by Proteus_vulgaris_CSUR_P1868__.RAST.CDS.3153.
- GTP + 3 H2O -> 2,5-Diamino-6-hydroxy-4-(5-phosphoribosylamino)-pyrimidine + Formate + 2 H+ + Diphosphate in the cytoplasm. GTP cyclohydrolase II (EC 3.5.4.25), encoded by Proteus_vulgaris_CSUR_P1868__.RAST.CDS.80.
- 2,5-Diamino-6-hydroxy-4-(5-phosphoribosylamino)-pyrimidine + H2O + H+ -> 5-Amino-6-(5-phosphoribosylamino)uracil + Ammonium in the cytoplasm. diaminohydroxyphosphoribosylaminopyrimidine deaminase (EC 3.5.4.26), encoded by Proteus_vulgaris_CSUR_P1868__.RAST.CDS.1800 and Proteus_vulgaris_CSUR_P1868__.RAST.CDS.1800.
- 5-Amino-6-(5-phosphoribosylamino)uracil + H+ + NADPH -> 5-Amino-6-(5-phosphoribitylamino)uracil + NADP+ in the cytoplasm. 5-amino-6-(5-phosphoribosylamino)uracil reductase (EC 1.1.1.193), encoded by Proteus_vulgaris_CSUR_P1868__.RAST.CDS.1800.
- 5-Amino-6-(5-phosphoribitylamino)uracil + H2O -> 4-(1-D-Ribitylamino)-5-aminouracil + phosphate in the cytoplasm. pyrimidine phosphatase (EC 3.1.3.-), no gene assigned.
- ATP + GTP -> AMP + Guanosine 3-diphosphate 5-triphosphate + H+ in the cytoplasm. GTP diphosphokinase (EC 2.7.6.5), encoded by Proteus_vulgaris_CSUR_P1868__.RAST.CDS.3387 or Proteus_vulgaris_CSUR_P1868__.RAST.CDS.1088.
- H2O + NMN -> phosphate + N-Ribosylnicotinamide in the cytoplasm. 5-Nucleotidase (dTMP) (EC 3.1.3.35, 3.1.3.5, 3.1.3.89), encoded by Proteus_vulgaris_CSUR_P1868__.RAST.CDS.155 or Proteus_vulgaris_CSUR_P1868__.RAST.CDS.1828 or Proteus_vulgaris_CSUR_P1868__.RAST.CDS.2728 or Proteus_vulgaris_CSUR_P1868__.RAST.CDS.2063 or Proteus_vulgaris_CSUR_P1868__.RAST.CDS.1829 or Proteus_vulgaris_CSUR_P1868__.RAST.CDS.2123.